Tyrosine, Tryptophan, and Phenylalanine Metabolism in Arthrobacter rhombi B Ar 00 02
Subsystem of EMBL GEMs Arthrobacter rhombi B Ar 00 02, a genome-scale metabolic model of Arthrobacter rhombi B Ar 00 02. It holds 19 reactions and 23 genes.
The model file names no subsystems; reactions are grouped by the subsystem or pathway that their identifiers have in BiGG, VMH, KEGG or MetaCyc, so a group may be only a fragment of its pathway.

reaction | equation | compartment | EC | gene rule | PMID
DDPA: 3-deoxy-D-arabino-heptulosonate 7-phosphate synthetase | D-Erythrose 4-phosphate + H2O + Phosphoenolpyruvate → 2-Dehydro-3-deoxy-D-arabino-heptonate 7-phosphate + Phosphate | cytosol | 2.5.1.54 | WP_086994529.1 | -
DHQS: 3-dehydroquinate synthase | 2-Dehydro-3-deoxy-D-arabino-heptonate 7-phosphate → 3-Dehydroquinate + Phosphate | cytosol | 4.2.3.4 | WP_087000686.1 | -
DHQTi: 3-dehydroquinate dehydratase, irreversible | 3-Dehydroquinate → 3-Dehydroshikimate + H2O | cytosol | 4.2.1.10 | WP_086997801.1 or WP_086999469.1 | -
SHK3Dr: Shikimate dehydrogenase | 3-Dehydroshikimate + H+ + NADPH ⇌ NADP+ + Shikimate | cytosol | 1.1.1.282 | WP_087000680.1 | -
SHKK: Shikimate kinase | ATP + Shikimate → ADP + H+ + Shikimate 5-phosphate | cytosol | 2.7.1.71 | WP_087000684.1 | -
PSCVT: 3-phosphoshikimate 1-carboxyvinyltransferase | Phosphoenolpyruvate + Shikimate 5-phosphate ⇌ 5-O-(1-Carboxyvinyl)-3-phosphoshikimate + Phosphate | cytosol | 2.5.1.19 | WP_086998794.1 | -
CHORS: Chorismate synthase | 5-O-(1-Carboxyvinyl)-3-phosphoshikimate → Chorismate + Phosphate | cytosol | 4.2.3.5 | WP_087000682.1 | -
ANS: Anthranilate synthase | Chorismate + L-Glutamine → Anthranilate + L-Glutamate + H+ + Pyruvate | cytosol | 4.1.3.27 | WP_086994085.1 or WP_086999979.1 | -
ANPRT: Anthranilate phosphoribosyltransferase | Anthranilate + 5-Phospho-alpha-D-ribose 1-diphosphate → Diphosphate + N-(5-Phospho-D-ribosyl)anthranilate | cytosol | 2.4.2.18 | WP_086994085.1 or WP_087001156.1 | -
PRAIi: Phosphoribosylanthranilate isomerase (irreversible) | N-(5-Phospho-D-ribosyl)anthranilate → 1-(2-Carboxyphenylamino)-1-deoxy-D-ribulose 5-phosphate | cytosol | 5.3.1.24 | WP_086997187.1 or WP_086997319.1 | -
IGPS: Indole-3-glycerol-phosphate synthase | 1-(2-Carboxyphenylamino)-1-deoxy-D-ribulose 5-phosphate + H+ → C'-(3-Indolyl)-glycerol 3-phosphate + CO2 + H2O | cytosol | 4.1.1.48 | WP_086999983.1 | -
TRPS1: Tryptophan synthase (indoleglycerol phosphate) | C'-(3-Indolyl)-glycerol 3-phosphate + L-Serine → Glyceraldehyde 3-phosphate + H2O + L-Tryptophan | cytosol | 4.2.1.20 | WP_086999985.1 and WP_087000084.1 | -
TRPS3: Tryptophan synthase (indoleglycerol phosphate) | C'-(3-Indolyl)-glycerol 3-phosphate → Glyceraldehyde 3-phosphate + Indole | cytosol | 4.2.1.20 | WP_086999985.1 and WP_087000084.1 | -
TRPS2: Tryptophan synthase (indole) | Indole + L-Serine → H2O + L-Tryptophan | cytosol | 4.2.1.20 | WP_086999985.1 and WP_087000084.1 | -
PHETA1: Phenylalanine transaminase | 2-Oxoglutarate + L-Phenylalanine ⇌ L-Glutamate + Phenylpyruvate | cytosol | 2.6.1.9 | WP_086996591.1 or WP_086999246.1 or WP_086999595.1 or WP_087000258.1 | -
TYRTA: Tyrosine transaminase | 2-Oxoglutarate + L-Tyrosine ⇌ 3-(4-Hydroxyphenyl)pyruvate + L-Glutamate | cytosol | 2.6.1.1, 2.6.1.5, 2.6.1.57 | WP_086999246.1 or WP_086999595.1 or WP_087000258.1 | -
CHORM: Chorismate mutase | Chorismate → Prephenate | cytosol | 5.4.99.5 | WP_086999719.1 | -
PPND: Prephenate dehydrogenase | NAD+ + Prephenate → 3-(4-Hydroxyphenyl)pyruvate + CO2 + NADH | cytosol | 1.3.1.12 | WP_086994566.1 or WP_086999719.1 | -
PPNDH: Prephenate dehydratase | H+ + Prephenate → CO2 + H2O + Phenylpyruvate | cytosol | 4.2.1.91 | WP_086993983.1 | -